Organism: Steroidobacter denitrificans. Proteins placed by automatic annotation (unreviewed entries).

Member: apolipoprotein N-acyltransferase (EC 2.3.1.269). Genes: lnt (ACG33_05460, A0A127F7X8)
  N-terminal S-1,2-diacyl-sn-glyceryl-L-cysteinyl-[lipoprotein] + a glycerophospholipid = N-acyl-S-1,2-diacyl-sn-glyceryl-L-cysteinyl-[lipoprotein] + a 2-acyl-sn-glycero-3-phospholipid + H(+) [RHEA:48228]

Pathway: lipoprotein biosynthesis (N-acyl transfer) (protein modification) in Steroidobacter denitrificans.
